Methylerythritol phosphate pathway

Organism: Coffea canephora
Source: Plant Reactome R-CCN-1119464; GO: isopentenyl diphosphate biosynthetic process, methylerythritol phosphate pathway (GO:0019288)

Inferred computationally, by protein orthology, from the curated rice pathway; names of forms and residue numbers follow that pathway's proteins.

Parent pathway: Cofactor biosyntheses

Steps, following the curated links (steps without a link are placed after those that make their inputs):

Reaction 1: 1-deoxy-D-xylulose-5-phosphate synthase
Equation: GA3P + PYR -> 1-deoxy-D-xylulose 5-phosphate + CO2
Takes place in: plastid stroma
Enzyme or catalyst: 1-deoxy-D-xylulose-5-phosphate synthase, 1-deoxy-D-xylulose-5-phosphate synthase activity (EC 2.2.1.7)
Where:
  GA3P = D-glyceraldehyde 3-phosphate(2-)
  PYR = pyruvate
  1-deoxy-D-xylulose-5-phosphate synthase = any of GSCOC_T00025904001, GSCOC_T00019530001

Reaction 2: 2-C-methyl-D-erythritol-4-phosphate+NADP+->1-deoxy-D-xylulose 5-phosphate+NADPH
Equation: 1-deoxy-D-xylulose 5-phosphate + NADPH -> 2-C-methyl-D-erythritol-4-phosphate + NADP+
Takes place in: plastid stroma
Enzyme or catalyst: GSCOC_T00035931001, 1-deoxy-D-xylulose-5-phosphate reductoisomerase activity (EC 1.1.1.267)
Where:
  2-C-methyl-D-erythritol-4-phosphate = 2-C-methyl-D-erythritol 4-(dihydrogen phosphate)
Follows, from another pathway: 1-deoxy-D-xylulose-5-phosphate synthase (in Pyridoxal 5'-phosphate biosynthesis)
Leads to: step 3

Reaction 3: 2-C-methyl-D-erythritol 4-phosphate cytidylyltransferase
Equation: 2-C-methyl-D-erythritol-4-phosphate + CTP -> 4-(cytidine 5'-diphospho)-2-C-methyl-D-erythritol + PPi
Takes place in: plastid stroma
Enzyme or catalyst: GSCOC_T00015065001, 2-C-methyl-D-erythritol 4-phosphate cytidylyltransferase activity (EC 2.7.7.60)
Where:
  4-(cytidine 5'-diphospho)-2-C-methyl-D-erythritol = 4-CDP-2-C-methyl-D-erythritol
Leads to: step 4

Reaction 4: 4-(cytidine 5'-diphospho)-2-C-methyl-D-erythritol kinase
Equation: 4-(cytidine 5'-diphospho)-2-C-methyl-D-erythritol + ATP -> 2-phospho-4-(cytidine 5'-diphospho)-2-C-methyl-D-erythritol + ADP
Takes place in: plastid stroma
Enzyme or catalyst: GSCOC_T00030139001, 4-(cytidine 5'-diphospho)-2-C-methyl-D-erythritol kinase activity (EC 2.7.1.148)
Where:
  2-phospho-4-(cytidine 5'-diphospho)-2-C-methyl-D-erythritol = 4-CDP-2-C-methyl-D-erythritol 2-phosphate
Leads to: step 5

Reaction 5: 2-C-methyl-D-erythritol 2,4-cyclodiphosphate synthase
Equation: 2-phospho-4-(cytidine 5'-diphospho)-2-C-methyl-D-erythritol -> 2-C-methyl-D-erythritol-2,4-cyclodiphosphate + cytidine 5'-monophosphate
Takes place in: plastid stroma
Enzyme or catalyst: 2-C-methyl-D-erythritol 2,4-cyclodiphosphate synthase., 2-C-methyl-D-erythritol 2,4-cyclodiphosphate synthase activity (EC 4.6.1.12)
Where:
  2-C-methyl-D-erythritol-2,4-cyclodiphosphate = 2-C-methyl-D-erythritol 2,4-cyclic diphosphate
  2-C-methyl-D-erythritol 2,4-cyclodiphosphate synthase. = any of GSCOC_T00035450001, GSCOC_T00015428001
Leads to: step 6

Reaction 6: 1-hydroxy-2-methyl-2-(E)-butenyl 4-diphosphate+H2O+a protein disulfide->2-C-methyl-D-erythritol-2,4-cyclodiphosphate+a protein dithiol
Equation: 2-C-methyl-D-erythritol-2,4-cyclodiphosphate + a protein dithiol -> 1-hydroxy-2-methyl-2-(E)-butenyl 4-diphosphate + a protein disulfide + H2O
Takes place in: plastid stroma
Enzyme or catalyst: GSCOC_T00024234001, oxidoreductase activity, acting on CH or CH2 groups, disulfide as acceptor (EC 1.17.4)
Where:
  a protein dithiol = protein dithiol
  1-hydroxy-2-methyl-2-(E)-butenyl 4-diphosphate = (2E)-4-hydroxy-3-methylbut-2-en-1-yl diphosphate
  a protein disulfide = protein disulfide

Reaction 7: 1-hydroxy-2-methyl-2-(E)-butenyl 4-diphosphate+NAD(P)H+H+->delta3-isopentenyl-PP+NAD(P)++H2O
Equation: 1-hydroxy-2-methyl-2-(E)-butenyl 4-diphosphate + NAD(P)H + H+ -> IPPP + H2O + NAD(P)+
Takes place in: plastid stroma
Enzyme or catalyst: GSCOC_T00014327001, 4-hydroxy-3-methylbut-2-enyl diphosphate reductase activity (EC 1.17.7.4)
Where:
  NAD(P)H = any of NADH, NADPH
  IPPP = isopentenyl diphosphate(3-)
  NAD(P)+ = any of NAD+, NADP+
Leads to: step 8
Leads on, in another pathway, to: isopentenyl-diphosphate delta-isomerase (in Mevalonate pathway)

Reaction 8: Isopentenyl-diphosphate delta-isomerase
Equation: IPPP -> DMAPP
Takes place in: plastid stroma
Where:
  DMAPP = prenyl diphosphate
Follows, from another pathway: diphosphomevalonate decarboxylase (in Mevalonate pathway)

Reaction 9: 1-hydroxy-2-methyl-2-(E)-butenyl 4-diphosphate+NAD(P)H+H+->dimethylallyl-PP+NAD(P)++H2O
Equation: 1-hydroxy-2-methyl-2-(E)-butenyl 4-diphosphate + NAD(P)H + H+ -> DMAPP + NAD(P)+ + H2O
Takes place in: plastid stroma
Enzyme or catalyst: GSCOC_T00014327001, 4-hydroxy-3-methylbut-2-enyl diphosphate reductase activity (EC 1.17.7.4)

Members (9): GSCOC_T00014327001, GSCOC_T00015065001, GSCOC_T00015428001, GSCOC_T00019530001, GSCOC_T00024234001, GSCOC_T00025904001, GSCOC_T00030139001, GSCOC_T00035450001, GSCOC_T00035931001